miR-346-5p (seed GUCUGCC)
Mus musculus, TargetScanHuman 8.0

Members: mmu-miR-346-5p UGUCUGCCCGAGUGCCUGCCUCU

Method: default predictions from seed matches in 3' UTRs; a lower score predicts stronger repression; sites lie in this species' sequence aligned to the human 3' UTR, and genes are matched by the human symbol

Cumulative weighted context++ score -0.4 or lower (18):
Bcl6, Capzb, Csnk1d, Fam131a, Klhdc7a, Klhl3, Lhx6, Lif, Lin54, Mbnl1, Ncoa7, Nfam1, Phf5a, Ppp1r27, Rdx, Rtcb, Samd12, Xkrx

Score from -0.4 to -0.2 (29):
Ppp1r16b, Lrp6, Traf4, Nacc2, Scml4, Tmem170b, Sorcs3, Zfc3h1, Nfib, Epb41l1, Surf4, Sfrp4, Cpsf7, Oser1, Sf1, Fgf7, Szrd1, Nalf2, Hoxa7, KIAA1522, Ankrd65, Selenok, Uck2, Ppp1r9b, Cadm3,
Arhgef40, Rbmx, Rims2, Hnrnpa1

Score weaker than -0.2, or not scored (68):
- Zfp609 (zinc finger protein 609)
- Cacna1i (calcium channel, voltage-dependent, alpha 1I subunit)
- Bnc2 (basonuclin zinc finger protein 2)
- Kmt2d (lysine (K)-specific methyltransferase 2D)
- Kif1b (kinesin family member 1B)
- Kpna4 (karyopherin subunit alpha 4)
- Nlgn2 (neuroligin 2)
- Cnot2 (CCR4-NOT transcription complex, subunit 2)
- Ark2c (arkadia (RNF111) C-terminal like ring finger ubiquitin ligase 2C)
- Hrk (harakiri, BCL2 interacting protein (contains only BH3 domain))
- Zbtb16 (zinc finger and BTB domain containing 16)
- Purg (purine-rich element binding protein G)
- Acvr2b (activin receptor IIB)
- Smad3 (SMAD family member 3)
- Nek9 (NIMA (never in mitosis gene a)-related expressed kinase 9)
- Prrc2b (proline-rich coiled-coil 2B)
- Srsf10 (serine and arginine-rich splicing factor 10)
- Shank2 (SH3 and multiple ankyrin repeat domains 2)
- Grin1 (glutamate receptor, ionotropic, NMDA1 (zeta 1))
- Ankrd52 (ankyrin repeat domain 52)
- Wnt10b (WNT family member 10B)
- Ece2 (endothelin converting enzyme 2)
- Rbm39 (RNA binding motif protein 39)
- Ext2 (exostosin glycosyltransferase 2)
- Prmt7 (protein arginine N-methyltransferase 7)
- Marcks (myristoylated alanine rich protein kinase C substrate)
- Ajap1 (adherens junction associated protein 1)
- Cyb561d1 (cytochrome b-561 domain containing 1)
- C9orf114
- Sox12 (SRY (sex determining region Y)-box 12)
- Rgp1 (RAB6A GEF compex partner 1)
- Caln1 (calneuron 1)
- Kcnc3 (potassium voltage gated channel, Shaw-related subfamily, member 3)
- KIAA1244
- Senp5 (SUMO/sentrin specific peptidase 5)
- Rnf19b (ring finger protein 19B)
- Nrg2 (neuregulin 2)
- Ptchd1 (patched domain containing 1)
- Trp53inp2 (transformation related protein 53 inducible nuclear protein 2)
- Cited2 (Cbp/p300-interacting transactivator, with Glu/Asp-rich carboxy-terminal domain, 2)
- Creb1 (cAMP responsive element binding protein 1)
- Ca7 (carbonic anhydrase 7)
- Kif5c (kinesin family member 5C)
- Peg10 (paternally expressed 10)
- Ppil6 (peptidylprolyl isomerase (cyclophilin)-like 6)
- Man1c1 (mannosidase, alpha, class 1C, member 1)
- Larp4b (La ribonucleoprotein 4B)
- Lrrc4c (leucine rich repeat containing 4C)
- Ikzf3 (IKAROS family zinc finger 3)
- Ubd (ubiquitin D)
- SLC2A4RG
- Ago2 (argonaute RISC catalytic subunit 2)
- Igf2bp1 (insulin-like growth factor 2 mRNA binding protein 1)
- C2orf72
- Prickle2 (prickle planar cell polarity protein 2)
- Spry3 (sprouty RTK signaling antagonist 3)
- Zfp423 (zinc finger protein 423)
- Lmbrd2 (LMBR1 domain containing 2)
- Wnt9b (WNT family member 9B)
- AC007040.11
- Hk1 (hexokinase 1)
- Agfg1 (ArfGAP with FG repeats 1)
- Hoxd9 (homeobox D9)
- Rnaseh2c (ribonuclease H2, subunit C)
- RP1-170O19.20
- Pou2f1 (POU domain, class 2, transcription factor 1)
- Nodal (nodal growth differentiation factor)
- Chdh (choline dehydrogenase)
